A KEGG organism pathway
Organism: Ictidomys tridecemlineatus (thirteen-lined ground squirrel) (Eukaryotes > Animals > Mammals > Rodents)
Genes are placed on KEGG's reference pathway by orthology. The organism may not use every step.

Reactions
* Capecitabine (JAN/USP/INN) => 5'-Deoxy-5-fluorocytidine. Capecitabine + H2O <=> 5'-Deoxy-5-fluorocytidine + 1-Pentanol + CO2 (R08220, EC 3.1.1.1). Catalysed by carboxylesterase 2: 101970982.
* 5'-Deoxy-5-fluorocytidine => Doxifluridine (JP19/INN). 5'-Deoxy-5-fluorocytidine + H2O <=> 5'-Deoxy-5-fluorouridine + Ammonia (R08221, EC 3.5.4.5). Catalysed by cytidine deaminase: Cda (101954860).
* Doxifluridine (JP19/INN) => Fluorouracil (JP19/USP/INN). 5'-Deoxy-5-fluorouridine + Orthophosphate <=> 5-FU + 5-Deoxyribose-1-phosphate (R08222, EC 2.4.2.4). Catalysed by thymidine phosphorylase: Tymp (101977033).
* Fluorouracil (JP19/USP/INN) => 5,6-Dihydro-5-fluorouracil. 5-FU + NADPH + H+ <=> 5,6-Dihydro-5-fluorouracil + NADP+ (R08226, EC 1.3.1.2). Catalysed by dihydropyrimidine dehydrogenase (NADP+): Dpyd (101964470).
* 5,6-Dihydro-5-fluorouracil => alpha-Fluoro-beta-ureidopropionic acid. 5,6-Dihydro-5-fluorouracil + H2O <=> alpha-Fluoro-beta-ureidopropionic acid (R08227, EC 3.5.2.2). Catalysed by dihydropyrimidinase: Dpys (101960513).
* alpha-Fluoro-beta-ureidopropionic acid => alpha-Fluoro-beta-alanine. alpha-Fluoro-beta-ureidopropionic acid + H2O <=> alpha-Fluoro-beta-alanine + CO2 + Ammonia (R08228, EC 3.5.1.6). Catalysed by beta-ureidopropionase: Upb1 (101959848).
* Fluorouracil (JP19/USP/INN) <=> 5-Fluorouridine. 5-FU + alpha-D-Ribose 1-phosphate <=> 5-Fluorouridine + Orthophosphate (R08229, EC 2.4.2.3). Catalysed by uridine phosphorylase: Upp2 (101963555), Upp1 (101967348).
* 5-Fluorouridine => 5-Fluorouridine monophosphate. 5-Fluorouridine + ATP <=> 5-Fluorouridine monophosphate + ADP (R08232, EC 2.7.1.48). Catalysed by uridine kinase: Uck2 (101956335), Uck1 (101959886), Uckl1 (101972092).
* 5-Fluorouridine monophosphate => 5-Fluorouridine diphosphate. ATP + 5-Fluorouridine monophosphate <=> ADP + 5-Fluorouridine diphosphate (R11891, EC 2.7.4.14). Catalysed by UMP-CMP kinase: Cmpk1 (101956028).
* 5-Fluorouridine diphosphate => 5-Fluorodeoxyuridine diphosphate. 5-Fluorodeoxyuridine diphosphate + Thioredoxin disulfide + H2O <=> 5-Fluorouridine diphosphate + Thioredoxin (R11893, EC 1.17.4.1). Catalysed by ribonucleoside-diphosphate reductase subunit M1: Rrm1 (101960362); ribonucleoside-diphosphate reductase subunit M2: Rrm2b (101966757).
* 5-Fluorodeoxyuridine diphosphate => 5-Fluorodeoxyuridine triphosphate. ATP + 5-Fluorodeoxyuridine diphosphate <=> ADP + 5-Fluorodeoxyuridine triphosphate (R11895, EC 2.7.4.6). Catalysed by nucleoside-diphosphate kinase: 101972188, Nme2 (101972645), Nme3 (101973762), Nme7 (101975943), Nme6 (101976631), Nme4 (101978096).
* 5-Fluorodeoxyuridine triphosphate => 5-Fluorodeoxyuridine monophosphate. 5-Fluorodeoxyuridine triphosphate + H2O <=> 5-Fluorodeoxyuridine monophosphate + Diphosphate (R11896, EC 3.6.1.23). Catalysed by dUTP diphosphatase: 101969523, Dut (101971857).
* 5-Fluorodeoxyuridine monophosphate => 5-Fluorodeoxyuridine diphosphate. ATP + 5-Fluorodeoxyuridine monophosphate <=> ADP + 5-Fluorodeoxyuridine diphosphate (R11892, EC 2.7.4.14). Catalysed by UMP-CMP kinase: Cmpk1.
* 5-Fluorouridine diphosphate => 5-Fluorouridine triphosphate. ATP + 5-Fluorouridine diphosphate <=> ADP + 5-Fluorouridine triphosphate (R11894, EC 2.7.4.6). Catalysed by nucleoside-diphosphate kinase: 101972188, Nme2, Nme3, Nme7, Nme6, Nme4.
* Fluorouracil (JP19/USP/INN) <=> Floxuridine (USP/INN). 5-FU + 2-Deoxy-D-ribose 1-phosphate <=> 5-Fluorodeoxyuridine + Orthophosphate (R08230, EC 2.4.2.4). Catalysed by thymidine phosphorylase: Tymp.
* Floxuridine (USP/INN) => 5-Fluorodeoxyuridine monophosphate. 5-Fluorodeoxyuridine + ATP <=> 5-Fluorodeoxyuridine monophosphate + ADP (R08233, EC 2.7.1.21). Catalysed by thymidine kinase: Tk2 (101967049), Tk1 (101974018).
* Fluorouracil (JP19/USP/INN) => 5-Fluorouridine monophosphate. 5-FU + 5-Phospho-alpha-D-ribose 1-diphosphate <=> 5-Fluorouridine monophosphate + Diphosphate (R08231, EC 2.4.2.10). Catalysed by uridine monophosphate synthetase: Umps (101975454).
* Mercaptopurine (INN) => 6-Thiourate. 6-Mercaptopurine + 2 H2O + 2 Oxygen <=> 6-Thiourate + 2 Hydrogen peroxide (R08235, EC 1.17.3.2). Catalysed by xanthine dehydrogenase/oxidase: Xdh (101956546).
* Mercaptopurine (INN) => 6-Methylmercaptopurine. 6-Mercaptopurine + S-Adenosyl-L-methionine <=> 6-Methylmercaptopurine + S-Adenosyl-L-homocysteine (R08236, EC 2.1.1.67). Catalysed by thiopurine S-methyltransferase: Tpmt (101973642).
* 6-Methylmercaptopurine => 6-Methylthiopurine 5'-monophosphate ribonucleotide. 6-Methylmercaptopurine + 5-Phospho-alpha-D-ribose 1-diphosphate <=> 6-Methylthiopurine 5'-monophosphate ribonucleotide + Diphosphate (R08238, EC 2.4.2.8). Catalysed by hypoxanthine phosphoribosyltransferase: Hprt1 (101955334).
* Mercaptopurine (INN) => 6-Thioinosine-5'-monophosphate. 6-Mercaptopurine + 5-Phospho-alpha-D-ribose 1-diphosphate <=> 6-Thioinosine-5'-monophosphate + Diphosphate (R08237, EC 2.4.2.8). Catalysed by hypoxanthine phosphoribosyltransferase: Hprt1.
* 6-Thioinosine-5'-monophosphate => 6-Methylthiopurine 5'-monophosphate ribonucleotide. 6-Thioinosine-5'-monophosphate + S-Adenosyl-L-methionine <=> 6-Methylthiopurine 5'-monophosphate ribonucleotide + S-Adenosyl-L-homocysteine (R08239, EC 2.1.1.67). Catalysed by thiopurine S-methyltransferase: Tpmt.
* 6-Thioinosine-5'-monophosphate => 6-Thioxanthine 5'-monophosphate. 6-Thioinosine-5'-monophosphate + NAD+ + H2O <=> 6-Thioxanthine 5'-monophosphate + NADH + H+ (R08240, EC 1.1.1.205). Catalysed by IMP dehydrogenase: Impdh2 (101960579), Impdh1 (101970881).
* 6-Thioxanthine 5'-monophosphate => 6-Thioguanosine monophosphate. 6-Thioxanthine 5'-monophosphate + ATP + L-Glutamine + H2O <=> 6-Thioguanosine monophosphate + AMP + Diphosphate + L-Glutamate (R08244, EC 6.3.5.2). Catalysed by GMP synthase (glutamine-hydrolysing): Gmps (101967384).
* 6-Thioguanosine monophosphate => 6-Methylthioguanosine monophosphate. 6-Thioguanosine monophosphate + S-Adenosyl-L-methionine <=> 6-Methylthioguanosine monophosphate + S-Adenosyl-L-homocysteine (R08246, EC 2.1.1.67). Catalysed by thiopurine S-methyltransferase: Tpmt.
* 6-Mercaptopurine ribonucleoside triphosphate => 6-Thioinosine-5'-monophosphate. 6-Mercaptopurine ribonucleoside triphosphate + H2O <=> 6-Thioinosine-5'-monophosphate + Diphosphate (R08243, EC 3.6.1.66). Catalysed by XTP/dITP diphosphohydrolase: Itpa (101965905).
* Tioguanine (INN) => 6-Thioguanosine monophosphate. Thioguanine + 5-Phospho-alpha-D-ribose 1-diphosphate <=> 6-Thioguanosine monophosphate + Diphosphate (R08245, EC 2.4.2.8). Catalysed by hypoxanthine phosphoribosyltransferase: Hprt1.
* Acetylhydrazine => Hepatotoxins. Acetylhydrazine + NADPH + H+ + Oxygen <=> Hepatotoxins + NADP+ + H2O (R11904, EC 1.14.14.-). Catalysed by cytochrome P450 family 2 subfamily E1: Cyp2e1 (101973029).
* Hepatotoxins => R-S-Glutathione. Hepatotoxins + Glutathione <=> R-S-Glutathione (R11905, EC 2.5.1.18). Catalysed by glutathione S-transferase: Mgst3 (101957208), Gsta4 (101958062), 101958355, 101958631, Gstm4 (101958900), 101958905, 101959378, 101959480, 101959659, 101959770, 101960145, Gstm3 (101961586), Gsto2 (101962126), Gsto1 (101962781), 101963741, 101964037, 101964314, 101964591, Mgst2 (101964756), Gstt4 (101967794), 101968781, 101969871, Mgst1 (101972974), 101975766, 120883630; glutathione S-transferase P: Gstp1 (101967788).
* Irinotecan (INN) => SN-38. Irinotecan + H2O <=> SN-38 + 1,4'-Bipiperidine-1'-carboxylic acid (R08255, EC 3.1.1.1). Catalysed by carboxylesterase 2: 101970982.
* SN-38 => SN38 glucuronide. SN-38 + UDP-glucuronate <=> SN38 glucuronide + UDP (R08259, EC 2.4.1.17). Catalysed by glucuronosyltransferase: 101968812, 101969097, 101970443, 101971605, 101971786, 101971912, 101972208, 101972981, 101973439, 101974021, 101974308, 101974479, 101974755, 101974782, 101975342, 101975801, 101976079, 101976366.
* SN38 glucuronide => SN-38. SN38 glucuronide + H2O <=> SN-38 + D-Glucuronate (R08260, EC 3.2.1.31). Catalysed by beta-glucuronidase: Gusb (101972107).
* NPC => SN-38. NPC + H2O <=> SN-38 + 4-Amino-1-piperidinecarboxylic acid (R08258, EC 3.1.1.1). Catalysed by carboxylesterase 2: 101970982.
* Isoniazid (JP19/USP/INN) => Isonicotinoyl radical. Isoniazid + Hydrogen peroxide <=> Isonicotinoyl radical + Diimine + 2 H2O (R11906, EC 1.11.2.2). Catalysed by myeloperoxidase: Mpo (101964731).

This pathway is Drug metabolism - other enzymes - Ictidomys tridecemlineatus (thirteen-lined ground squirrel).
KEGG pathway iti00983
Class: Metabolism > Xenobiotics biodegradation and metabolism
